# KN538681.1_FG110 targets

Organism: Oryza longistaminata
Source: PlantRegMap
Method: promoter scan with the factor's binding motif, no further support

Genes with the motif in their promoter (441):
KN538776.1_FG011, KN538687.1_FG062, AMDW01036763.1_FG001, KN539378.1_FG004, KN540437.1_FG005, KN539252.1_FG010, KN538684.1_FG186, KN541195.1_FG006, KN538945.1_FG007, KN538938.1_FG001, KN538950.1_FG005, KN540277.1_FG004, KN541547.1_FG004, KN538813.1_FG016, KN540061.1_FG004, KN539454.1_FG009, KN539514.1_FG007, KN538719.1_FG017, KN539207.1_FG009, KN538703.1_FG093, KN539060.1_FG004, KN541114.1_FG002, KN541883.1_FG002, KN540741.1_FG006, KN538876.1_FG005,
KN538760.1_FG054, KN539113.1_FG001, KN538731.1_FG043, KN539046.1_FG016, KN540802.1_FG002, KN540214.1_FG004, KN540459.1_FG005, KN543445.1_FG001, KN538836.1_FG006, KN542083.1_FG002, KN541179.1_FG001, KN538808.1_FG011, KN538746.1_FG014, KN538999.1_FG015, KN543638.1_FG001, KN543234.1_FG001, KN539375.1_FG009, KN539358.1_FG009, KN539631.1_FG004, KN539595.1_FG003, KN539737.1_FG002, AMDW01030728.1_FG001, AMDW01053625.1_FG001, KN538756.1_FG045, KN538710.1_FG090,
KN539436.1_FG005, KN542105.1_FG001, KN539114.1_FG013, KN538726.1_FG011, KN538850.1_FG009, KN541247.1_FG002, KN539377.1_FG007, KN540422.1_FG005, KN538758.1_FG010, KN538853.1_FG006, KN541378.1_FG001, KN538792.1_FG023, KN539337.1_FG015, KN540288.1_FG003, KN539406.1_FG005, KN540548.1_FG005, KN539175.1_FG003, KN538751.1_FG063, KN539455.1_FG004, KN538795.1_FG014, KN539960.1_FG002, KN542073.1_FG003, KN539253.1_FG015, KN538739.1_FG020, KN538850.1_FG034,
KN538981.1_FG005, KN543518.1_FG001, KN539173.1_FG013, KN540672.1_FG004, KN538824.1_FG044, KN538717.1_FG090, KN541441.1_FG002, KN539584.1_FG006, KN539429.1_FG003, KN538776.1_FG046, KN540285.1_FG005, KN540009.1_FG006, KN539694.1_FG008, KN538855.1_FG004, KN541481.1_FG004, KN539509.1_FG007, KN539513.1_FG005, KN538836.1_FG003, KN538904.1_FG009, KN540028.1_FG009, KN540169.1_FG001, KN539869.1_FG001, KN542520.1_FG001, KN539311.1_FG006, KN539091.1_FG023,
KN539123.1_FG016, KN540727.1_FG002, AMDW01081211.1_FG001, KN543665.1_FG001, KN543173.1_FG001, KN540104.1_FG004, KN539983.1_FG003, KN540123.1_FG003, KN541561.1_FG006, KN538717.1_FG081, KN542024.1_FG002, KN542051.1_FG001, KN539460.1_FG005, KN543886.1_FG001, KN539504.1_FG007, KN542872.1_FG002, KN544355.1_FG001, KN543174.1_FG001, KN539082.1_FG010, KN540439.1_FG003, KN540924.1_FG001, KN539789.1_FG002, KN540801.1_FG003, KN540254.1_FG004, KN543352.1_FG001,
KN538715.1_FG012, KN540183.1_FG009, KN538682.1_FG209, AMDW01040153.1_FG001, KN538946.1_FG011, KN541474.1_FG001, KN541629.1_FG005, KN542343.1_FG002, KN538918.1_FG001, KN539049.1_FG004, KN544807.1_FG001, AMDW01078773.1_FG001, KN539374.1_FG001, KN541470.1_FG005, AMDW01073145.1_FG003, KN540495.1_FG002, KN540261.1_FG005, KN539216.1_FG013, KN538982.1_FG005, KN538873.1_FG009, KN538829.1_FG001, KN538760.1_FG053, KN540112.1_FG006, KN539557.1_FG012, KN541718.1_FG003,
KN538816.1_FG032, KN538922.1_FG005, KN540518.1_FG004, KN538794.1_FG038, KN538683.1_FG103, KN538776.1_FG017, KN538736.1_FG013, KN539276.1_FG011, KN538690.1_FG132, KN539248.1_FG004, KN539622.1_FG001, KN540937.1_FG005, KN540921.1_FG002, KN538946.1_FG012, KN538782.1_FG004, KN539867.1_FG006, KN538790.1_FG036, KN539469.1_FG005, KN540036.1_FG006, KN539822.1_FG007, KN538690.1_FG134, KN539498.1_FG013, KN539903.1_FG006, KN539327.1_FG010, KN539679.1_FG002,
KN538731.1_FG033, KN538740.1_FG007, KN538957.1_FG010, KN539641.1_FG011, KN540621.1_FG002, KN538868.1_FG010, KN541711.1_FG001, AMDW01039641.1_FG001, KN538681.1_FG257, KN539383.1_FG004, KN538704.1_FG057, KN538746.1_FG007, KN538920.1_FG018, KN540006.1_FG007, KN539812.1_FG001, KN538974.1_FG028, KN539535.1_FG002, KN539720.1_FG001, KN538961.1_FG006, KN538864.1_FG042, KN540123.1_FG004, KN539201.1_FG001, KN542277.1_FG001, KN538723.1_FG051, KN542507.1_FG002,
KN538717.1_FG082, KN538722.1_FG009, KN538905.1_FG005, KN541849.1_FG001, KN539466.1_FG001, KN538685.1_FG016, KN538738.1_FG002, KN541331.1_FG001, KN539392.1_FG001, KN540946.1_FG001, KN540806.1_FG004, KN539426.1_FG005, KN542820.1_FG001, KN541258.1_FG001, KN541679.1_FG001, KN539698.1_FG007, KN538839.1_FG004, KN539344.1_FG004, KN538878.1_FG047, KN539865.1_FG007, KN541140.1_FG002, KN540270.1_FG002, KN539016.1_FG006, KN538893.1_FG003, KN539687.1_FG001,
KN542477.1_FG002, KN538682.1_FG001, KN538689.1_FG011, KN539271.1_FG011, KN542057.1_FG001, KN541445.1_FG001, KN546958.1_FG001, KN538986.1_FG019, KN541253.1_FG001, KN540033.1_FG007, KN538742.1_FG050, KN539612.1_FG001, KN539005.1_FG004, KN539850.1_FG006, KN538749.1_FG007, KN538893.1_FG039, KN538894.1_FG063, KN539766.1_FG002, KN538992.1_FG003, KN538790.1_FG049, KN539016.1_FG010, KN539477.1_FG008, KN539349.1_FG005, KN543619.1_FG001, KN538698.1_FG048,
KN540543.1_FG005, KN538691.1_FG088, KN539453.1_FG008, KN538700.1_FG095, KN540245.1_FG002, KN539241.1_FG001, AMDW01025737.1_FG001, KN542731.1_FG001, KN539292.1_FG004, AMDW01039775.1_FG001, KN539707.1_FG001, KN538821.1_FG040, KN539131.1_FG004, KN538785.1_FG045, KN538760.1_FG058, KN538852.1_FG028, KN541998.1_FG001, AMDW01124880.1_FG001, KN543126.1_FG001, AMDW01040799.1_FG001, KN539145.1_FG002, KN539011.1_FG020, KN539246.1_FG010, KN538832.1_FG012, KN539753.1_FG002,
KN539109.1_FG009, KN540431.1_FG002, KN538964.1_FG002, KN542288.1_FG001, AMDW01029123.1_FG001, KN538780.1_FG013, AMDW01039789.1_FG001, AMDW01031408.1_FG001, KN539686.1_FG001, KN541265.1_FG001, AMDW01127471.1_FG001, KN539043.1_FG003, KN538863.1_FG011, KN543192.1_FG001, KN541652.1_FG003, KN539144.1_FG010, KN539016.1_FG014, KN540520.1_FG003, KN541254.1_FG001, KN539492.1_FG005, KN538756.1_FG063, KN538715.1_FG071, KN538884.1_FG001, KN539736.1_FG002, KN542123.1_FG001,
KN538760.1_FG010, KN539641.1_FG002, KN540496.1_FG001, KN539062.1_FG004, KN543409.1_FG002, KN541718.1_FG001, KN540882.1_FG001, KN538699.1_FG001, AMDW01040143.1_FG001, KN541372.1_FG004, KN541513.1_FG001, KN539258.1_FG003, KN540759.1_FG003, KN541173.1_FG001, KN538793.1_FG003, KN538818.1_FG019, KN539718.1_FG007, KN540204.1_FG003, KN539952.1_FG004, KN542906.1_FG001, KN540452.1_FG003, KN539186.1_FG006, KN539179.1_FG002, KN539232.1_FG008, KN540743.1_FG004,
AMDW01039993.1_FG001, KN539023.1_FG006, KN539839.1_FG001, KN539774.1_FG004, KN538979.1_FG007, KN541424.1_FG003, KN538717.1_FG011, KN541246.1_FG003, KN539251.1_FG006, KN540624.1_FG001, KN539271.1_FG012, KN539125.1_FG015, KN541248.1_FG001, AMDW01035572.1_FG001, KN539318.1_FG008, KN540067.1_FG008, KN538755.1_FG008, KN538682.1_FG182, KN538864.1_FG011, KN540428.1_FG001, KN540922.1_FG004, KN538806.1_FG054, KN542907.1_FG001, KN540088.1_FG007, KN539176.1_FG005,
KN541258.1_FG003, KN538897.1_FG020, KN539331.1_FG011, AMDW01038933.1_FG001, KN541313.1_FG004, KN542922.1_FG002, KN539583.1_FG004, KN544717.1_FG001, KN539293.1_FG003, KN543606.1_FG001, KN541161.1_FG003, KN538760.1_FG049, KN540612.1_FG001, KN539919.1_FG002, KN538747.1_FG007, KN538879.1_FG005, KN538840.1_FG002, KN544572.1_FG001, KN541226.1_FG001, KN539320.1_FG009, KN539745.1_FG001, KN538742.1_FG065, KN538885.1_FG054, KN538700.1_FG089, AMDW01040795.1_FG001,
KN538939.1_FG014, KN539374.1_FG010, KN538683.1_FG163, KN538722.1_FG042, KN539068.1_FG002, KN538682.1_FG062, KN538847.1_FG017, AMDW01040766.1_FG001, KN538710.1_FG057, KN539246.1_FG005, KN539327.1_FG014, KN540159.1_FG007, KN542927.1_FG001, KN543160.1_FG001, KN539255.1_FG001, KN539870.1_FG006, KN540764.1_FG001, KN538858.1_FG008, KN539457.1_FG005, KN538800.1_FG039, KN539681.1_FG010, KN539153.1_FG003, KN540142.1_FG002, AMDW01037919.1_FG001, KN538686.1_FG087,
AMDW01053409.1_FG001, KN539560.1_FG009, KN541303.1_FG002, KN541355.1_FG004, KN539034.1_FG014, KN540809.1_FG001, KN540108.1_FG004, KN539486.1_FG001, KN538773.1_FG044, AMDW01083220.1_FG001, KN539678.1_FG001, KN538822.1_FG036, KN538866.1_FG006, KN538693.1_FG022, KN540186.1_FG002, KN539265.1_FG005, KN541290.1_FG003, KN540147.1_FG003, KN539911.1_FG004, KN540729.1_FG004, KN539031.1_FG008, KN539939.1_FG002, KN540991.1_FG002, KN540888.1_FG001, KN538999.1_FG006,
KN538887.1_FG006, KN539228.1_FG012, KN539570.1_FG004, KN541415.1_FG001, KN538957.1_FG016, KN540719.1_FG001, KN540057.1_FG005, KN539636.1_FG003, KN539419.1_FG001, KN538959.1_FG023, AMDW01061778.1_FG001, KN539261.1_FG014, KN540651.1_FG004, KN539585.1_FG005, KN539960.1_FG004, KN538703.1_FG007
